A KEGG organism pathway
Organism: Ferrovibrio terrae (Prokaryotes > Bacteria > Alphaproteobacteria > Ferrovibrio)
Projected from a reference pathway through KEGG orthologs, so not all of it need apply to this organism.

Reactions:
  Geranylgeranyl diphosphate => Prephytoene diphosphate. 2 Geranylgeranyl diphosphate <=> Diphosphate + Prephytoene diphosphate (R02065, EC 2.5.1.32). Catalysed by 15-cis-phytoene synthase: FNB15_16660.
  Prephytoene diphosphate => 15-cis-Phytoene. Prephytoene diphosphate <=> Diphosphate + 15-cis-Phytoene (R04218, EC 2.5.1.32). Catalysed by 15-cis-phytoene synthase: FNB15_16660.
  Prephytoene diphosphate => 15-cis-Phytoene. Prephytoene diphosphate <=> all-trans-Phytoene + Diphosphate (R07270, EC 2.5.1.32). Catalysed by 15-cis-phytoene synthase: FNB15_16660.

This pathway is Carotenoid biosynthesis - Ferrovibrio terrae.
KEGG pathway fer00906
Class: Metabolism > Metabolism of terpenoids and polyketides
